Tricarboxylic acid cycle in Nitrosomonas europaea ATCC 19718

Class: Carbohydrate metabolism. Proteins placed by automatic annotation (unreviewed entries).

Sub-pathway: isocitrate from oxaloacetate
Step 1 of 2: citrate synthase (unknown stereospecificity) (EC 2.3.3.16); citrate (Si)-synthase (EC 2.3.3.1). Genes: gltA (NE2373, Q82SG5)
  oxaloacetate + acetyl-CoA + H2O = citrate + CoA + H(+) [RHEA:16845]
Step 2 of 2: aconitate hydratase (EC 4.2.1.3). Genes: acnA1 (NE1002, Q82VR3)
  citrate = D-threo-isocitrate [RHEA:10336]

Sub-pathway: succinate from succinyl-CoA (ligase route)
Step 1 of 1: succinate--CoA ligase (ADP-forming) (EC 6.2.1.5); succinate--CoA ligase (GDP-forming) (EC 6.2.1.4). Genes: sucD (NE1811, Q82TR3), sucC (NE1810, Q82TR4), sucD (NE0051, Q82Y38), sucC (NE0050, Q82Y39)
  succinate + ATP + CoA = succinyl-CoA + ADP + phosphate [RHEA:17661]
  GTP + succinate + CoA = succinyl-CoA + GDP + phosphate [RHEA:22120]

Sub-pathway: fumarate from succinate (eukaryal route)
Step 1 of 1: succinate dehydrogenase (EC 1.3.5.1). Genes: sdhA (NE1048, Q82VM5)
  a quinone + succinate = fumarate + a quinol [RHEA:40523]

Not placed at a step:
Other members. Genes: sdhD (NE1047, Q82VM6)
